Pathway: Taurine and hypotaurine metabolism - Naumovozyma dairenensis
KEGG pathway ndi00430
Organism: Naumovozyma dairenensis (Eukaryotes > Fungi > Ascomycetes > Saccharomycetes)
Projected from a reference pathway through KEGG orthologs, so not all of it need apply to this organism.
Class: Metabolism > Metabolism of other amino acids

Reactions:
L-Cysteate => Taurine. L-Cysteate <=> Taurine + CO2 (R01682, EC 4.1.1.15). Catalysed by glutamate decarboxylase: NDAI0K00690 (NDAI_0K00690).
L-Glutamate => 2-Oxoglutarate. L-Glutamate + NAD+ + H2O <=> 2-Oxoglutarate + Ammonia + NADH + H+ (R00243, EC 1.4.1.2). Catalysed by glutamate dehydrogenase: NDAI0H03750 (NDAI_0H03750).
Taurine => 5-L-Glutamyl-taurine. (5-L-Glutamyl)-peptide + Taurine <=> Peptide + 5-L-Glutamyl-taurine (R01687, EC 2.3.2.2). Catalysed by gamma-glutamyltranspeptidase / glutathione hydrolase: NDAI0I01800 (NDAI_0I01800).
3-Sulfino-L-alanine => Hypotaurine. 3-Sulfino-L-alanine <=> Hypotaurine + CO2 (R02466, EC 4.1.1.15). Catalysed by glutamate decarboxylase: NDAI0K00690.
